Assembly of pre-replication complex

Organism: Leersia perrieri
Source: Plant Reactome R-LPE-9640882

Inferred computationally, by protein orthology, from the curated rice pathway; names of forms and residue numbers follow that pathway's proteins.

Parent pathway: G1/S transition

Steps (the source gives no order; links and order are inferred where one step's product is used by another):

(1) Binding of ORC at replication origin
Equation: ATP + ORC1-6 + origin of replication → Origin of replication:ORC1-6
Location: nucleoplasm
Where:
  ORC1-6 = complex of LPERR06G05260, LPERR03G16990, LPERR10G06540, Ghost homologue of ORC4, LPERR03G29350, LPERR07G20040
  Origin of replication:ORC1-6 = complex of ORC1-6, origin of replication
Leads to: step 2

(2) Recruitment of Cdc6 and CDT1
Equation: CDT1 + LPERR01G32400 + Origin of replication:ORC1-6 → ORC:origin:CDT1:Cdc6
Location: nucleoplasm
Where:
  CDT1 = any of LPERR04G02250, LPERR10G10530
  ORC:origin:CDT1:Cdc6 = complex of CDT1, LPERR01G32400, Origin of replication:ORC1-6
Leads to: step 3

(3) Loading of MCM2-7
Equation: MCM2-7 + ATP + ORC:origin:CDT1:Cdc6 → ADP + Pre-RC + CDT1
Location: nucleoplasm
Where:
  MCM2-7 = complex of LPERR11G10870, LPERR03G17320, LPERR01G16320, LPERR01G15320, LPERR05G06790, MCM7
  Pre-RC = complex of 2 MCM2-7, ORC1-6, LPERR01G32400
Leads to: step 2
Leads on, in another pathway, to: Displacement of CDC6 from pre-replication complex (in Activation of pre-replication complex); MCM2-7 mediated fork unwinding (in DNA replication Initiation)

Participating genes (14): LPERR01G15320, LPERR01G16320, LPERR01G32400, LPERR03G16990, LPERR03G17320, LPERR03G29350, LPERR04G02250, LPERR05G06790, LPERR06G05260, LPERR07G20040, LPERR10G06540, LPERR10G10530, LPERR11G10870, MCM7